Organism: Cohnella candidum 18JY8-7, genome GCF_003713065.1 (Bacilli); 7 of 9 orthologous groups of one pathway present.

- SecA, Preprotein translocase subunit SecA (COG0653): EAV92_RS17090 (WP_123042208.1, 837 aa)
- SecE, Preprotein translocase subunit SecE (COG0690): EAV92_RS16725 (WP_123043777.1, 69 aa)
- SecG, Protein translocase subunit SecG (COG1314): EAV92_RS21335 (WP_123042951.1, 78 aa)
- SecY, Preprotein translocase subunit SecY (COG0201): EAV92_RS16545 (WP_123042112.1, 432 aa)
- Srp, Signal recognition particle GTPase Srp/Ffh (COG0541): EAV92_RS04865 (WP_123040015.1, 462 aa)
- FtsY, Signal recognition particle GTPase FtsY (COG0552): EAV92_RS04845 (WP_123040011.1, 332 aa)
- YidC, Membrane protein insertase Oxa1/YidC/SpoIIIJ (COG0706): EAV92_RS19550 (WP_241158325.1, 281 aa)
Not found in this genome: SecB (COG1952), Oxa1 (COG1422)

Pathway or system: Sec pathway.
